assimilatory sulfate reduction II

Organism: Salvia miltiorrhiza Bunge
Source: RedsageCyc enzyme list, placed on PMN pathways by enzyme name (computationally predicted pathway/genome database)

Identifier: SULFMETII-PWY
Synonyms: sulfur metabolism; sulfur assimilation
Pathway class: Assimilatory Sulfate Reduction
Linked pathways: adenosine 5'-phosphosulfate -> sulfate activation for sulfonation; hydrogen sulfide -> L-cysteine biosynthesis I
Evidence in the reference record: computational

Summary (from the reference record of this pathway):
Plants serve as nutritional sulfur sources for animals. In higher plants, sulfur metabolism starts with sulfate which is acquired from soil by plant roots. The uptake of sulfate into roots and subsequent transport to leaves are mediated by sulfate transporter(s). Sulfate must be reduced before it can be incorporated into organic compounds. The reduction of sulfate to sulfide involves several intermediates. First, sulfur is activated to APS (adenosine 5'-phosphosulfate). Next, the activated form, APS, enters either the reductive sulfate assimilation pathway involving APS reductase and sulfite reductase, or the sulfation pathway involving APS kinase. The sulfation pathway is a minor pathway for sulfate assimilation. Its product PAPS is used as a sulfuryl donor in sulfotransferase reactions where a sulfate group is added to an oxygen moiety to form a sulfate ester bond. One example is the biosynthesis of glucosinolates. In the reductive assimilation pathway, sulfide is incorporated into cysteine, and later into methionine (L-methionine biosynthesis II (plants)), which are the two major sulfur-containing organic compounds in plants. Interesting points of the pathway enzymes: OAS thiol-lyase (OAS-TL) and serine acetyltransferase (SAT) can form an enzyme complex and the formation of the complex is thought to play an important role in enzyme regulation. In the complex form, SAT activity is high, whereas OAS-TL activity is low. When the complex dissociates, SAT becomes inactive and OAS-TL is more active. The formation of the complex is regulated by the concentration of OAS (O-acetylserine) and sulfide, where OAS triggers the dissociation of the complex and sulfide counteracts the effect of OAS. When sulfur supply is available, the enzyme complex forms and more OAS accumulate by active SAT. OAS is subsequently converted to cysteine by free, unbound OAS-TL which is in excess supply in the cell. When the plant is under deficient sulfur supply, OAS accumulates as a result. OAS triggers the dissociation of the complex and SAT becomes inactive to ensure no additional OAS is generated. Regulation of the pathway: In addition to the above mentioned enzyme regulation mechanism, sulfate assimilation is developmentally regulated. The highest activities of sulfate assimilation enzymes are found in growing tissues including young leaves and root tips where there is a high demand for cysteine and metionine for protein biosynthesis. The pathway is also regulated by supply of the reductants, glutathione for APS reductase and ferredoxin for sulfite reductase. In photosynthetic leaves, photosynthesis is the ultimate source of electrons. In leaves, the activity of sulfite reductase was shown directly linked to circadian phasing. Gene expression of sulfate assimilation enzymes is also found induced by sulfur deficiency conditions, exposure of plants to heavy metals, and oxidative stress. See more in reviews[PMID 16307301].

Steps:
1. H+ + sulfate + ATP => adenosine 5'-phosphosulfate + diphosphate (EC 2.7.7.4; SULFATE-ADENYLYLTRANS-RXN)
   enzyme: sulfate adenylyltransferase, encoded by SMIL_00009657, SMIL_00010754, SMIL_00025232, SMIL_00017549
2. adenosine 5'-phosphosulfate + 2 glutathione => 2 H+ + sulfite + AMP + glutathione disulfide (EC 1.8.4.9; 1.8.4.9-RXN)
   no enzyme is linked to this step in the database
3. sulfite + 6 reduced ferredoxin [iron-sulfur] cluster + 8 H+ => hydrogen sulfide + 6 oxidized ferredoxin [iron-sulfur] cluster + 3 H2O (EC 1.8.7.1; SULFITE-REDUCTASE-FERREDOXIN-RXN)
   enzyme: octaheme sulfite reductase, encoded by SMIL_00012816

Genes (5): SMIL_00009657, SMIL_00010754, SMIL_00025232, SMIL_00017549, SMIL_00012816
